A KEGG organism pathway
Organism: Parazoarcus communis (Prokaryotes > Bacteria > Betaproteobacteria > Parazoarcus)
The steps and any description are KEGG's general ones. This genome's genes are matched to them by orthology.

[Interactions and regulation (reference wiring, genes placed by orthology)]
- Orthophosphate is linked to the complex of CEW83_00035 [pstB] + pstA + pstC + pstS (relation type not given).
- Tungstate is linked to the complex of CEW83_09200 [tupC] + CEW83_09205 [tupB] + CEW83_17695 [tupA] (relation type not given).
- Nitrate/Nitrite/Cyanate is linked to the complex of CEW83_14985 [nrtC]/CEW83_19145 [nrtC] + ntrB + CEW83_14975 [nrtA] (relation type not given).
- L-Glutamate/L-Aspartate is linked to CEW83_12000 [gltI] (relation type not given).
- Lipo-oligosaccharide is linked to the complex of CEW83_16535 [nodI] + CEW83_16525 [nodJ] (relation type not given).
- Fe3+ is linked to the complex of CEW83_05955 [afuC] + CEW83_05950 [afuB] + CEW83_05945 [afuA]/CEW83_16585 [afuA] (relation type not given).
- Molybdate is linked to the complex of modC + modB + modA (relation type not given).
- L-Amino acid is linked to the complex of glnQ + CEW83_13945 [aapM] + CEW83_13950 [aapQ] + CEW83_13955 [aapJ] (relation type not given).
- Lipoprotein is linked to the complex of lolD + CEW83_05330 [lolC_E_F] (relation type not given).
- Putrescine is linked to the complex of CEW83_05745 [potI] + CEW83_05735 [potG] + CEW83_05730 [potF] + CEW83_05740 [potH] (relation type not given).
- L-Arginine/L-Ornithine is linked to the complex of CEW83_01160 [aotP] + CEW83_01150 [aotQ] + CEW83_01155 [aotM] + CEW83_01145 [aotJ] (relation type not given).
- Lipopolysaccharide is linked to the complex of lptB + lptG + lptF (relation type not given).
- Heme is linked to the complex of CEW83_15815 [ccmA] + ccmB + CEW83_15825 [ccmC] (relation type not given).
- Betaine/Choline/L-Proline is linked to the complex of CEW83_01660 [proV] + CEW83_01665 [proW] + CEW83_01670 [proX] (relation type not given).
- L-Valine/L-Leucine/L-Isoleucine is linked to the complex of CEW83_03465 [livF] group (CEW83_03465 [livF], CEW83_03505 [livF], CEW83_06085 [livF], CEW83_12740 [livF], CEW83_14530 [livF], CEW83_16120 [livF], CEW83_17095 [livF]) + CEW83_03510 [livG] group (CEW83_03510 [livG], CEW83_16115 [livG], CEW83_03470 [livG], CEW83_06090 [livG], CEW83_12760 [livG], CEW83_14535 [livG], CEW83_17100 [livG], CEW83_17245 [livG]) + CEW83_03475 [livM] group (CEW83_03475 [livM], CEW83_06070 [livM], CEW83_12750 [livM], CEW83_14540 [livM], CEW83_17105 [livM], CEW83_17250 [livM], CEW83_17725 [livM]) + CEW83_03480 [livH] group (CEW83_03480 [livH], CEW83_03515 [livH], CEW83_06075 [livH], CEW83_12755 [livH], CEW83_14545 [livH], CEW83_16110 [livH], CEW83_17110 [livH], CEW83_17255 [livH], CEW83_17720 [livH]) + CEW83_03485 [livK] group (CEW83_03485 [livK], CEW83_03520 [livK], CEW83_06080 [livK], CEW83_07745 [livK], CEW83_12745 [livK], CEW83_14550 [livK], CEW83_14555 [livK], CEW83_16105 [livK], CEW83_17115 [livK], CEW83_17260 [livK], CEW83_17265 [livK], CEW83_17730 [livK]) (relation type not given).
- Urea is linked to the complex of urtE + urtD + urtC + urtB + urtA (relation type not given).
- Phospholipid is linked to the complex of CEW83_04530 [mlaF]/CEW83_10885 [mlaF] + CEW83_04535 [mlaE]/CEW83_10880 [mlaE] + CEW83_10865 [mlaC] + mlaD/CEW83_04525 [mlaD] + CEW83_10860 [mlaB] (relation type not given).
- Adenosine/Inosine/Uridine is linked to the complex of CEW83_05605 [bmpA]/CEW83_08475 [bmpA]/CEW83_13850 [bmpA] + CEW83_05620 [nupC]/CEW83_08220 [nupC] + CEW83_05610 [nupA]/CEW83_08210 [nupA] + CEW83_05615 [nupB]/CEW83_08215 [nupB] (relation type not given).

[Genes]
- CEW83_17695: tungsten ABC transporter substrate-binding protein [K05772]
- CEW83_09205: ABC transporter permease [K05773]
- CEW83_09200: ABC transporter ATP-binding protein [K06857; EC 7.3.2.6]
- CEW83_14975: nitrate ABC transporter substrate-binding protein [K15576]
- ntrB (CEW83_14980): nitrate ABC transporter, permease protein [K15577]
- ntrB (CEW83_19140): nitrate ABC transporter, permease protein [K15577]
- CEW83_14985: nitrate/sulfonate/bicarbonate ABC transporter ATP-binding protein [K15578; EC 7.3.2.4]
- CEW83_19145: nitrate ABC transporter ATP-binding protein [K15578; EC 7.3.2.4]
- modA (CEW83_13565): molybdate ABC transporter substrate-binding protein [K02020]
- modB (CEW83_13560): molybdate ABC transporter permease subunit [K02018]
- modC (CEW83_13555): molybdenum ABC transporter ATP-binding protein [K02017; EC 7.3.2.5]
- CEW83_05945: Fe(3+) ABC transporter substrate-binding protein [K02012]
- CEW83_16585: iron ABC transporter substrate-binding protein [K02012]
- CEW83_05950: iron ABC transporter permease [K02011]
- CEW83_05955: ABC transporter ATP-binding protein [K02010; EC 7.2.2.7]
- CEW83_05730: spermidine/putrescine ABC transporter substrate-binding protein PotF [K11073]
- CEW83_05745: putrescine ABC transporter permease PotI [K11074]
- CEW83_05740: putrescine/spermidine ABC transporter permease [K11075]
- CEW83_05735: polyamine ABC transporter ATP-binding protein [K11076; EC 7.6.2.16]
- CEW83_01670: glycine betaine ABC transporter substrate-binding protein [K02002]
- CEW83_01665: proline/betaine ABC transporter permease ProW [K02001]
- CEW83_01660: glycine betaine/L-proline ABC transporter ATP-binding protein [K02000; EC 7.6.2.9]
- CEW83_10865: hypothetical protein [K07323]
- CEW83_04525: organic solvent ABC transporter substrate-binding protein [K02067]
- mlaD (CEW83_10875): outer membrane lipid asymmetry maintenance protein MlaD [K02067]
- CEW83_04535: ABC transporter permease [K02066]
- CEW83_10880: ABC transporter permease [K02066]
- CEW83_10860: NTP-binding protein [K07122]
- CEW83_04530: ABC transporter ATP-binding protein [K02065]
- CEW83_10885: ABC transporter ATP-binding protein [K02065]
- CEW83_05605: BMP family ABC transporter substrate-binding protein [K07335]
- CEW83_08475: BMP family ABC transporter substrate-binding protein [K07335]
- CEW83_13850: BMP family ABC transporter substrate-binding protein [K07335]
- CEW83_05615: ABC transporter permease [K23535]
- CEW83_08215: sugar ABC transporter permease [K23535]
- CEW83_05620: ABC transporter permease [K23536]
- CEW83_08220: ABC transporter permease [K23536]
- CEW83_05610: sugar ABC transporter ATP-binding protein [K23537]
- CEW83_08210: ABC transporter [K23537]
- pstS (CEW83_00020): phosphate ABC transporter substrate-binding protein PstS [K02040]
- pstC (CEW83_00025): phosphate ABC transporter permease subunit PstC [K02037]
- pstA (CEW83_00030): phosphate ABC transporter, permease protein PstA [K02038]
- CEW83_00035: phosphate ABC transporter ATP-binding protein [K02036; EC 7.3.2.1]
- CEW83_12000: amino acid ABC transporter substrate-binding protein [K10001]
- CEW83_13955: amino acid ABC transporter substrate-binding protein [K09969]
- CEW83_13950: amino acid ABC transporter permease [K09970]
- CEW83_13945: amino acid ABC transporter permease [K09971]
- glnQ (CEW83_13940): glutamine ABC transporter ATP-binding protein [K09972; EC 7.4.2.1]
- CEW83_01145: ABC transporter substrate-binding protein [K10022]
- CEW83_01155: amino acid ABC transporter permease [K10023]
- CEW83_01150: amino acid ABC transporter permease [K10024]
- CEW83_01160: histidine/lysine/arginine/ornithine ABC transporter ATP-binding protein [K10025; EC 7.4.2.1]
- CEW83_03485: ABC transporter substrate-binding protein [K01999]
- CEW83_03520: branched-chain amino acid ABC transporter substrate-binding protein [K01999]
- CEW83_06080: ABC transporter permease [K01999]
- CEW83_07745: amino acid ABC transporter substrate-binding protein [K01999]
- CEW83_12745: ABC transporter permease [K01999]
- CEW83_14550: ABC transporter substrate-binding protein [K01999]
- CEW83_14555: amino acid ABC transporter substrate-binding protein [K01999]
- CEW83_16105: branched-chain amino acid ABC transporter substrate-binding protein [K01999]
- CEW83_17115: branched chain amino acid ABC transporter substrate-binding protein [K01999]
- CEW83_17260: branched chain amino acid ABC transporter substrate-binding protein [K01999]
- CEW83_17265: branched chain amino acid ABC transporter substrate-binding protein [K01999]
- CEW83_17730: amino acid ABC transporter substrate-binding protein [K01999]
- CEW83_03480: branched-chain amino acid ABC transporter permease [K01997]
- CEW83_03515: branched-chain amino acid ABC transporter permease [K01997]
- CEW83_06075: branched-chain amino acid ABC transporter permease [K01997]
- CEW83_12755: branched-chain amino acid ABC transporter permease [K01997]
- CEW83_14545: branched-chain amino acid ABC transporter permease [K01997]
- CEW83_16110: branched-chain amino acid ABC transporter permease [K01997]
- CEW83_17110: branched-chain amino acid ABC transporter permease LivH [K01997]
- CEW83_17255: branched-chain amino acid ABC transporter permease [K01997]
- CEW83_17720: branched-chain amino acid ABC transporter permease [K01997]
- CEW83_03475: branched-chain amino acid ABC transporter permease [K01998]
- CEW83_03510: metal-dependent hydrolase [K01995]
- CEW83_06070: branched-chain amino acid ABC transporter permease [K01998]
- CEW83_12750: branched-chain amino acid ABC transporter permease [K01998]
- CEW83_14540: branched-chain amino acid ABC transporter permease [K01998]
- CEW83_16115: metal-dependent hydrolase [K01995]
- CEW83_17105: branched-chain amino acid ABC transporter permease [K01998]
- CEW83_17250: ABC transporter ATP-binding protein [K01998]
- CEW83_17725: branched-chain amino acid ABC transporter permease [K01998]
- CEW83_03470: ABC transporter ATP-binding protein [K01995]
- CEW83_06090: ABC transporter ATP-binding protein [K01995]
- CEW83_12760: ABC transporter ATP-binding protein [K01995]
- CEW83_14535: ABC transporter ATP-binding protein [K01995]
- CEW83_17100: ABC transporter ATP-binding protein [K01995]
- CEW83_17245: branched-chain amino acid transporter ATP-binding protein [K01995]
- CEW83_03465: ABC transporter ATP-binding protein [K01996]
- CEW83_03505: ABC transporter ATP-binding protein [K01996]
- CEW83_06085: ABC transporter ATP-binding protein [K01996]
- CEW83_12740: ABC transporter ATP-binding protein [K01996]
- CEW83_14530: ABC transporter ATP-binding protein [K01996]
- CEW83_16120: ABC transporter ATP-binding protein [K01996]
- CEW83_17095: ABC transporter ATP-binding protein [K01996]
- urtA (CEW83_13630): urea ABC transporter substrate-binding protein [K11959]
- urtA (CEW83_15720): urea ABC transporter substrate-binding protein [K11959]
- urtB (CEW83_13625): urea ABC transporter permease subunit UrtB [K11960]
- urtB (CEW83_15715): urea ABC transporter permease subunit UrtB [K11960]
- urtC (CEW83_15710): urea ABC transporter permease subunit UrtC [K11961]
- urtD (CEW83_13615): urea ABC transporter ATP-binding protein UrtD [K11962]
- urtD (CEW83_15705): urea ABC transporter ATP-binding protein UrtD [K11962]
- urtE (CEW83_13610): urea ABC transporter ATP-binding subunit UrtE [K11963]
- urtE (CEW83_15700): urea ABC transporter ATP-binding subunit UrtE [K11963]
- CEW83_16525: nodulation protein NodJ [K09694]
- CEW83_16535: nodulation factor ABC transporter ATP-binding protein NodI [K09695]
- CEW83_05330: lipoprotein-releasing system transmembrane subunit LolC [K09808]
- lolD (CEW83_05325): lipoprotein-releasing system ATP-binding protein LolD [K09810; EC 7.6.2.-]
- ccmD (CEW83_15830): heme exporter protein CcmD [K02196]
- CEW83_15825: heme ABC transporter permease [K02195]
- ccmB (CEW83_15820): heme exporter protein CcmB [K02194]
- CEW83_15815: heme ABC exporter ATP-binding protein CcmA [K02193; EC 7.6.2.5]
- lptF (CEW83_09130): LPS export ABC transporter permease LptF [K07091]
- lptG (CEW83_09125): LPS export ABC transporter permease LptG [K11720]
- lptB (CEW83_20190): LPS export ABC transporter ATP-binding protein [K06861; EC 7.5.2.5]
- CEW83_11280: hypothetical protein [K19341]
- CEW83_11275: copper ABC transporter ATP-binding protein [K19340]
- CEW83_11105: cell division protein FtsX [K09811]
- CEW83_11110: cell division ATP-binding protein FtsE [K09812]
- msbA (CEW83_17590): lipid [K11085; EC 7.5.2.6]
- msbA (CEW83_17775): lipid [K11085; EC 7.5.2.6]
- CEW83_11980: metal ABC transporter permease [K24821]
- CEW83_13665: multidrug ABC transporter ATP-binding protein [K18893]
- CEW83_13720: type I secretion system permease/ATPase [K12541]
- CEW83_18195: macrolide ABC transporter permease/ATP-binding protein MacB [K05685; EC 7.6.2.-]
- CEW83_16345: ABC transporter [K02471]

Name of this pathway: ABC transporters - Parazoarcus communis
KEGG pathway acom02010
Class: Environmental Information Processing > Membrane transport
